Lipopolysaccharide biosynthesis in Flavobacteriaceae bacterium 3519-10
Subsystem of KBase model GCF_000023725.1, a genome-scale metabolic model of Flavobacteriaceae bacterium 3519-10. It holds 18 reactions and 11 genes.
The model file names no subsystems; reactions are grouped by the subsystem or pathway that their identifiers have in BiGG, VMH, KEGG or MetaCyc, so a group may be only a fragment of its pathway.

reaction | equation | compartment | EC | gene rule | PMID
rxn02331_c0: phosphoenolpyruvate:D-arabinose-5-phosphate C-(1-carboxyvinyl)transferase (phosphate-hydrolysing, 2-carboxy-2-oxoethyl-forming) | H2O + Phosphoenolpyruvate + D-Arabinose5-phosphate => Phosphate + 3-Deoxy-D-manno-octulosonate8-phosphate | cytosol | 2.5.1.55, 4.1.2.16 | FIC_RS06515 | -
rxn02404_c0: 3-Deoxy-D-manno-octulosonate-8-phosphate 8-phosphohydrolase | H2O + 3-Deoxy-D-manno-octulosonate8-phosphate => Phosphate + KDO | cytosol | 3.1.3.45 | FIC_RS12540 | -
rxn02405_c0: CTP:3-deoxy-D-manno-octulosonate cytidylyltransferase | CTP + KDO => PPi + H+ + CMP-KDO | cytosol | 2.7.7.38 | FIC_RS07130 | -
rxn03439_c0: CMP-3-deoxy-D-manno-oct-2-ulosonate:(KDO)-lipid IVA 3-deoxy-D-manno-oct-2-ulosonate transferase | CMP-KDO + KDO-lipid IV(A) <=> CMP + H+ + kdo2-lipid iva | cytosol | 2.4.99.13 | FIC_RS01975 | -
rxn06865_c0: Endotoxin Synthesis (lauroyl transferase) | kdo2-lipid iva + Dodecanoyl-ACP => Lauroyl-KDO2-lipid IV(A) + ACP | cytosol | 2.3.1.-, 2.3.1.241 | FIC_RS03905 | -
rxn06848_c0: Endotoxin Synthesis (myristoyl transferase) | Lauroyl-KDO2-lipid IV(A) + Myristoyl-ACP => kdo2-lipid a + ACP | cytosol | 2.3.1.- | - | -
rxn03182_c0: CMP-3-deoxy-D-manno-oct-2-ulosonate:lipid IVA 3-deoxy-D-manno-oct-2-ulosonate transferase | CMP-KDO + Lipid IV(A) <=> CMP + H+ + KDO-lipid IV(A) | cytosol | 2.4.99.12 | FIC_RS01975 | -
rxn06729_c0: (R)-3-Hydroxytetradecanoly-[acyl-carrier-protein]:UDP-N-acetyl-glucosamine 3-O-(3-hydroxytetradecanoyl)transferase | UDP-N-acetylglucosamine + H+ + HMA => UDP-3-O-(beta-hydroxymyristoyl)-N-acetylglucosamine + ACP | cytosol | 2.3.1.129 | FIC_RS09445 | -
rxn03146_c0: UDP-3-O-[(3R)-3-hydroxymyristoyl]-N-acetylglucosamine amidohydrolase | H2O + UDP-3-O-(beta-hydroxymyristoyl)-N-acetylglucosamine => Acetate + UDP-3-O-(beta-hydroxymyristoyl)-D-glucosamine | cytosol | 3.5.1.108 | - | -
rxn06723_c0: (3R)-3-hydroxymyristoyl-[acyl-carrier protein]:UDP-3-O-[(3R)-3-hydroxymyristoyl]-alpha-D-glucosamine N-acetyltransferase | UDP-3-O-(beta-hydroxymyristoyl)-D-glucosamine + HMA => UDP-2,3-bis(3-hydroxytetradecanoyl)glucosamine + ACP | cytosol | 2.3.1.191 | FIC_RS09455 and FIC_RS09435 | -
rxn03159_c0: UDP-2,3-bis(3-hydroxytetradecanoyl)glucosamine:2,3-bis-(3-hydroxytetradecanoyl)-alpha-D-glucosaminyl-1-phosphate 2,3-bis(3-hydroxytetradecanoyl)-glucosaminyltransferase | UDP-2,3-bis(3-hydroxytetradecanoyl)glucosamine + Lipid X <=> UDP + Lipid A disaccharide | cytosol | 2.4.1.182 | FIC_RS09770 | -
rxn03181_c0: ATP:2,3,2',3'-tetrakis(3-hydroxytetradecanoyl)-D-glucosaminyl-beta-D-1,6-glucosaminyl-alpha-phosphate 4-O'-phosphotransferase | ATP + Lipid A disaccharide <=> ADP + H+ + Lipid IV(A) | cytosol | 2.7.1.130 | FIC_RS10820 | -
rxn03130_c0: UDP-2,3-bis[(3R)-3-hydroxymyristoyl]-alpha-D-glucosamine 2,3-bis[(3R)-3-hydroxymyristoyl]-beta-D-glucosaminyl 1-phosphate phosphohydrolase | H2O + UDP-2,3-bis(3-hydroxytetradecanoyl)glucosamine => 2 H+ + UMP + Lipid X | cytosol | 3.6.1.54 | FIC_RS03355 | -
rxn03917_c0: D-glycero-beta-D-manno-heptose-7-phosphate aldose-ketose-isomerase | Sedoheptulose7-phosphate => D-Glycero-D-manno-heptose7-phosphate | cytosol | 5.3.1.28 | - | -
rxn03918_c0: ATP:D-glycero-beta-D-manno-heptose 7-phosphate 1-phosphotransferase | ATP + D-Glycero-D-manno-heptose7-phosphate => ADP + H+ + D-Glycero-D-manno-heptose1-7-bisphosphate | cytosol | 2.7.1.167 | - | -
rxn03919_c0: D-glycero-beta-D-manno-heptose 1,7-bisphosphate 7-phosphohydrolase | H2O + D-Glycero-D-manno-heptose1-7-bisphosphate => Phosphate + D-Glycero-D-manno-heptose1-phosphate | cytosol | 3.1.3.82 | - | -
rxn03916_c0: ATP:D-glycero-beta-D-manno-heptose 1-phosphate adenylyltransferase | ATP + D-Glycero-D-manno-heptose1-phosphate => PPi + ADP-D-glycero-D-manno-heptose | cytosol | 2.7.7.70 | - | -
rxn03511_c0: ADP-D-glycero-D-manno-heptose 6-epimerase | ADP-D-glycero-D-manno-heptose => ADP-L-glycero-D-manno-heptose | cytosol | 5.1.3.20 | - | -

Genes: FIC_RS10820, FIC_RS06515, FIC_RS12540, FIC_RS09770, FIC_RS09455, FIC_RS09435, FIC_RS07130, FIC_RS03905, FIC_RS01975, FIC_RS09445, FIC_RS03355